# Flagellar assembly - Flagellimonas ulvae
KEGG pathway fue02040
Organism: Flagellimonas ulvae (Prokaryotes > Bacteria > Bacteroidota > Flagellimonas)
Projected from a reference pathway through KEGG orthologs, so not all of it need apply to this organism.
Only part of this genome's gene assignments is listed here.
Class: Cellular Processes > Cell motility

Genes:
rpoN (ACOKFD_16585): RNA polymerase sigma-54 factor [K03092]
